# Aminobenzoate degradation - Geobacter sp. M21
KEGG pathway gem00627
Organism: Geobacter sp. M21 (Prokaryotes > Bacteria > Thermodesulfobacteriota > Geobacter)
Genes are placed on KEGG's reference pathway by orthology. The organism may not use every step.
Class: Metabolism > Xenobiotics biodegradation and metabolism

[Reactions]
- Benzoyl phosphate => Benzoate. Benzoyl phosphate + H2O <=> Benzoate + Orthophosphate (R01421, EC 3.6.1.7). Catalysed by acylphosphatase: GM21_0862.
- Phenol => 4-Hydroxybenzoate. 4-Hydroxybenzoate <=> Phenol + CO2 (R01238, EC 4.1.1.61). Catalysed by flavin prenyltransferase: GM21_0217.
